DUMP biosynthesis in Hydrogenothermus marinus

Class: Pyrimidine metabolism. Proteins placed by automatic annotation (unreviewed entries).

Sub-pathway: dUMP from dCTP
Step 1 of 1: dCTP deaminase (dUMP-forming) (EC 3.5.4.30). Genes: dcd (CLV39_0437, A0A3M0BSJ0)
  dCTP + 2 H2O = dUMP + NH4(+) + diphosphate [RHEA:19205]
